# O-Antigen nucleotide sugar biosynthesis - Thermoanaerobacterium thermosaccharolyticum DSM 571
KEGG pathway ttm00541
Organism: Thermoanaerobacterium thermosaccharolyticum DSM 571 (Prokaryotes > Bacteria > Clostridia > Thermoanaerobacterium)
Genes are placed on KEGG's reference pathway by orthology. The organism may not use every step.
Class: Metabolism > Glycan biosynthesis and metabolism

The O-antigen is a repetitive glycan polymer with a repeat unit of two to six sugar residues, and comprises the outermost and immunogenic domain of the lipopolysaccharide (map00540). Most of the sugar residues are derived from nucleotide sugars and the genes for their biosynthesis seem to be well conserved among Gram-negative bacterial species. They include UDP-sugars synthesized from Glc-1P via UDP-Glc or from GlcNAc-1P via UDP-GlcNAc, GDP-sugars synthesized from Fru-6P via GDP-Man, and dTDP-sugars and CDP-sugars synthesized from Glc-1P via dTDP-Glc and CDP-Glc, respectively. CMP-sugars are also synthesized from UDP-GlcNAc. The O-antigen nucleotide sugar biosynthesis genes often form gene clusters with glycosyltransferase genes and other processing genes such as for translocation and polymerization.

[Reactions]
UDP-N-acetyl-alpha-D-glucosamine <=> UDP-N-acetyl-D-mannosamine (R00420, EC 5.1.3.14). Catalysed by UDP-N-acetylglucosamine 2-epimerase (non-hydrolysing): Tthe_2526.
D-Mannose 1-phosphate <=> GDP-mannose. GTP + D-Mannose 1-phosphate <=> Diphosphate + GDP-mannose (R00885, EC 2.7.7.13). Catalysed by mannose-1-phosphate guanylyltransferase: Tthe_0925.
D-Glucose 1-phosphate <=> UDP-glucose. UTP + D-Glucose 1-phosphate <=> Diphosphate + UDP-glucose (R00289, EC 2.7.7.9). Catalysed by UTP--glucose-1-phosphate uridylyltransferase: Tthe_1018, Tthe_2060.
N-Acetyl-alpha-D-glucosamine 1-phosphate => UDP-N-acetyl-alpha-D-glucosamine. UTP + N-Acetyl-alpha-D-glucosamine 1-phosphate <=> Diphosphate + UDP-N-acetyl-alpha-D-glucosamine (R00416, EC 2.7.7.23). Catalysed by bifunctional UDP-N-acetylglucosamine pyrophosphorylase / glucosamine-1-phosphate N-acetyltransferase: Tthe_0194.

[Other genes on the map]
Tthe_0924: NAD-dependent epimerase/dehydratase [K01784, K28561; EC 5.1.3.2, 1.-.-.-]
Tthe_0679: UDP-glucose 4-epimerase [K01784; EC 5.1.3.2]
Tthe_2007: mannose-6-phosphate isomerase, class I [K01809; EC 5.3.1.8]

[Compounds on the reference map, across all species]
UDP-glucose; UDP-N-acetyl-alpha-D-glucosamine; UDP-alpha-D-galactose; D-Fructose 6-phosphate; GDP-mannose; D-Glucose 1-phosphate; CMP-N-acetylneuraminate; UDP-glucuronate; UDP-N-acetyl-D-galactosamine; N-Acetylneuraminate; D-Mannose 6-phosphate; GDP-L-fucose; CDP-glucose; UDP-D-galacturonate; D-Mannose 1-phosphate; N-Acetyl-D-mannosamine; dTDP-4-dehydro-beta-L-rhamnose; dTDP-glucose; UDP-N-acetyl-D-mannosamine; CDP-4-dehydro-6-deoxy-D-glucose; GDP-4-dehydro-6-deoxy-D-mannose; CDP-abequose; UDP-L-iduronate; GDP-6-deoxy-D-talose; GDP-6-deoxy-D-mannose; dTDP-6-deoxy-beta-L-talose; dTDP-L-rhamnose; CDP-3,6-dideoxy-D-glucose; CDP-3,6-dideoxy-D-mannose; UDP-alpha-D-galactofuranose; dTDP-4-amino-4,6-dideoxy-D-glucose; CDP-4-dehydro-3,6-dideoxy-D-glucose; dTDP-4-amino-4,6-dideoxy-D-galactose; N-Acetyl-alpha-D-glucosamine 1-phosphate; UDP-N-acetyl-2-amino-2-deoxy-D-glucuronate; UDP-2-acetamido-4-dehydro-2,6-dideoxyglucose; UDP-2-acetamido-4-amino-2,4,6-trideoxy-alpha-D-glucose; dTDP-4-acetamido-4,6-dideoxy-D-glucose; UDP-N-acetyl-D-mannosaminouronate; dTDP-D-fucose; dTDP-4-oxo-6-deoxy-D-glucose; dTDP-3-oxo-6-deoxy-D-glucose; dTDP-3-amino-3,6-dideoxy-D-glucose; UDP-N-acetyl-D-galactosaminuronic acid; CDP-4-dehydro-3,6-dideoxy-D-glucose epimer; CDP-ascarylose; UDP-2,3-diacetamido-2,3-dideoxy-alpha-D-glucuronate; UDP-2,3-diacetamido-2,3-dideoxy-alpha-D-mannuronate; UDP-2-acetamido-2,6-dideoxy-beta-L-arabino-hexos-4-ulose; dTDP-3-amino-3,6-dideoxy-alpha-D-galactopyranose; dTDP-3-dehydro-6-deoxy-alpha-D-galactopyranose; UDP-4-amino-4,6-dideoxy-N-acetyl-beta-L-altrosamine; UDP-2,4-bis(acetamido)-2,4,6-trideoxy-beta-L-altropyranose; 2,4-Bis(acetamido)-2,4,6-trideoxy-beta-L-altropyranose; Pseudaminic acid; CMP-pseudaminic acid; dTDP-3-acetamido-3,6-dideoxy-alpha-D-galactopyranose; UDP-2-acetamido-3-amino-2,3-dideoxy-alpha-D-glucuronate; UDP-2-acetamido-2-deoxy-alpha-D-ribo-hex-3-uluronate; dTDP-4-acetamido-4,6-dideoxy-alpha-D-galactose; GDP-4-dehydro-3,6-dideoxy-alpha-D-mannose; GDP-beta-L-colitose; GDP-4-amino-4,6-dideoxy-alpha-D-mannose; GDP-4-acetamido-4,6-dideoxy-alpha-D-mannose; dTDP-alpha-D-fucofuranose; UDP-2-acetamido-2,6-dideoxy-beta-L-talose; UDP-2-acetamido-2,6-dideoxy-beta-L-lyxo-4-hexulose; UDP-N-acetyl-beta-L-fucosamine; UDP-2-acetamido-2-deoxy-alpha-D-galacturonamide; UDP-2,3-dideoxy-2-acetamido-3-acetamidino-alpha-D-mannuronic acid; UDP-2-acetamido-4-(D-alanylamino)-2,4,6-trideoxy-alpha-D-glucopyranose; UDP-2-acetamido-4-(D-alanylamino)-2,4,6-trideoxy-alpha-D-mannopyranose; 2-Acetamido-4-(D-alanylamino)-2,4,6-trideoxy-D-mannopyranose; 5-N-Acetyl-7-N-(D-alanyl)-legionaminic acid; CMP-5-N-acetyl-7-N-(D-alanyl)-legionaminic acid; UDP-2,4-diacetamido-2,4,6-trideoxy-beta-L-idose; UDP-2,4-diacetamido-2,4,6-trideoxy-beta-L-gulose; 2,4-Diacetamido-2,4,6-trideoxy-beta-L-gulose; 5,7-Diacetamido-3,5,7,9-tetradeoxy-L-glycero-D-galacto-non-2-ulosonic acid; CMP-5,7-diacetamido-3,5,7,9-tetradeoxy-L-glycero-D-galacto-non-2-ulosonic acid; dTDP-3-acetamido-3,6-dideoxy-alpha-D-glucose; UDP-2-acetamido-2,6-dideoxy-beta-L-mannose; UDP-2-acetamido-2,6-dideoxy-beta-L-glucose; UDP-2-acetamido-2,6-dideoxy-alpha-D-galactose; UDP-2-acetamido-2,6-dideoxy-alpha-D-glucose; UDP-2,6-dideoxy-2-acetamidino-beta-L-galactose; UDP-4-amino-4,6-dideoxy-N-acetyl-beta-L-idosamine; GDP-N-formyl-alpha-D-perosamine; UDP-2-acetamido-4-amino-2,4,6-trideoxy-D-galactose; UDP-2-acetamido-2-deoxy-L-altruronic acid

[Related pathways]
Amino sugar and nucleotide sugar metabolism
